Pathway: Malaria - Panthera pardus (leopard)
KEGG pathway ppad05144
Organism: Panthera pardus (leopard) (Eukaryotes > Animals > Mammals > Carnivora)
Derived from the reference map by orthology, which does not show that the pathway is active here.
Class: Human Diseases > Infectious disease: parasitic

Plasmodium protozoa are parasites that account for malaria infection. Sporozoite forms of the parasite are injected by mosquito bites under the skin and are carried to the liver where they develop into the merozoite form. Sporozoite invasion of hepatocytes is mediated by parasite surface protein like CSP. Subsequent infection into red blood cells (RBCs) by merozoites causes malaria disease via aberrant cytokine production and sequestration of parasite-infected red blood cells (pRBCs) to host endothelium. Microvasculature sequestration in the brain brings about cerebral malaria that can results in death or persisting neurological impairment. PfEMP1 has been suggested as the key adhesive molecule of pRBCs.

Interactions and regulation (reference wiring, genes placed by orthology)
- Key: -> activation, -| inhibition, => induced expression, =| repressed expression, --- binding, -+- dissociation, ..> indirect effect, -/- lost interaction, ... state change.
- TLR9 -> MYD88
- TLR2/TLR4 -> MYD88
- HGF -> MET
- ITGAL/ITGB2 --- ICAM1
- CD40LG --- CD40

Genes
- TNF (109260532): tumor necrosis factor [K03156]
- CD40 (109272341): tumor necrosis factor receptor superfamily member 5 [K03160]
- CD40LG (109250461): tumor necrosis factor ligand superfamily member 5 [K03161]
- CR1L (109255305): complement component receptor 1-like protein [K04011]
- IL1B (109264508): interleukin-1 beta [K04519]
- LRP1 (109270362): prolow-density lipoprotein receptor-related protein 1 isoform X1 [K04550]
- THBS2 (109245441): thrombospondin-2 isoform X1 [K04659]
- COMP (109247641): cartilage oligomeric matrix protein [K04659]
- THBS3 (109256247): thrombospondin-3 isoform X1 [K04659]
- THBS4 (109274929): thrombospondin-4 [K04659]
- IFNG (109270472): interferon gamma [K04687]
- MYD88 (109248749): myeloid differentiation primary response protein MyD88 isoform X1 [K04729]
- MET (109248389): hepatocyte growth factor receptor isoform X1 [K05099; EC 2.7.10.1]
- IL6 (109263814): interleukin-6 isoform X1 [K05405]
- IL12A (109262066): interleukin-12 subunit alpha isoform X1 [K05406]
- CSF3 (109247436): granulocyte colony-stimulating factor [K05423]
- IL10 (109255562): interleukin-10 isoform X1 [K05443]
- HGF (109268152): hepatocyte growth factor isoform X1 [K05460]
- IL18 (109278654): interleukin-18 isoform X1 [K05482]
- ITGAL (109259024): integrin alpha-L isoform X1 [K05718]
- SDC1 (109268014): syndecan-1 [K06257]
- CD36 (109268146): platelet glycoprotein 4 [K06259]
- ITGB2 (109258109): integrin beta-2 [K06464]
- PECAM1 (109277074): platelet endothelial cell adhesion molecule isoform X1 [K06471]
- ICAM1 (109254118): intercellular adhesion molecule 1 isoform X1 [K06490]
- SELE (109252116): E-selectin [K06494]
- SELP (109252059): P-selectin isoform X1 [K06496]
- CD81 (109259403): CD81 antigen [K06508]
- VCAM1 (109271930): vascular cell adhesion protein 1 isoform X1 [K06527]
- KLRB1 (109259089): killer cell lectin-like receptor subfamily B member 1 isoform X1 [K06543]
- ACKR1 (109257232): atypical chemokine receptor 1 [K06574]
- GYPA (109249881): glycophorin A [K06575]
- GYPC (109278789): glycophorin C [K06576]
- KLRK1 (109259091): NKG2-D type II integral membrane protein-like isoform X1 [K06728]
- CXCL8 (109277765): interleukin-8 [K10030]
- TLR2 (109262509): toll-like receptor 2 [K10159]
- TLR4 (109269905): toll-like receptor 4 isoform X1 [K10160]
- TLR9 (109247896): toll-like receptor 9 [K10161]
- 109257972: transforming growth factor beta-1-like isoform X1 [K13375]
- TGFB1 (109258015): transforming growth factor beta-1 isoform X1 [K13375]
- TGFB2 (109276581): transforming growth factor beta-2 isoform X1 [K13376]
- TGFB3 (109253865): transforming growth factor beta-3 isoform X1 [K13377]
- 109259996: hemoglobin subunit beta-1-like [K13823]
- 109260052: hemoglobin subunit beta-1 [K13823]
- 109260053: hemoglobin subunit beta-2 [K13823]
- 109251929: C-C motif chemokine 2 [K14624]
- THBS1 (109263182): thrombospondin-1 [K16857]
- 109268594: killer cell lectin-like receptor 2 [K23459]
